# Chromatin organisation > post-translational histone modification > histone methylation > lysine methylation > class-I histone methyltransferase activities > PRC2 histone methylation complex > associated protein factors > histone H3 methylation reader (PWO)

Organism: Chenopodium quinoa
Source: MapMan bin assignment (MapMan store resource 546)

Genes assigned to this bin (4):
- aur62022395-ra
- aur62028153-ra
- aur62005912-ra
- aur62034305-ra

Identifier: 12.3.1.1.2.1.2.6
Parent bin: Chromatin organisation > post-translational histone modification > histone methylation > lysine methylation > class-I histone methyltransferase activities > PRC2 histone methylation complex > associated protein factors
